S-adenosyl-L-methionine biosynthesis in Chryseobacterium salivictor

Class: Amino-acid biosynthesis. Proteins placed by automatic annotation (unreviewed entries).

Sub-pathway: S-adenosyl-L-methionine from L-methionine
Step 1 of 1: methionine adenosyltransferase (EC 2.5.1.6). Genes: metK (NBC122_00710, A0A4P6ZDN0)
  L-methionine + ATP + H2O = S-adenosyl-L-methionine + phosphate + diphosphate [RHEA:21080]
